MapMan bin: Multi-process regulation > calcium-dependent signalling > calcium sensor and kinase (CPK)
Species: Oropetium thomaeum
Database: MapMan bin assignment (PLAZA 5.0)
Identifier: 27.7.4
Parent bin: Multi-process regulation > calcium-dependent signalling

Genes assigned to this bin (26):
Ot_Chr10_g28159 Ot_Chr1_g14239 Ot_Chr1_g21107 Ot_Chr1_g26399 Ot_Chr2_g10679 Ot_Chr2_g10842 Ot_Chr2_g11024 Ot_Chr3_g19516 Ot_Chr3_gn34311 Ot_Chr3_gn34351 Ot_Chr4_g07809 Ot_Chr4_g07812 Ot_Chr4_g08162 Ot_Chr4_g26751 Ot_Chr4_g26769 Ot_Chr5_gn36082 Ot_Chr5_gn36120 Ot_Chr5_gn36207 Ot_Chr6_g01370 Ot_Chr6_g01493 Ot_Chr7_g13457 Ot_Chr7_gn37807 Ot_Chr7_gn38040 Ot_Chr7_gn38252 Ot_Chr9_g14622
Ot_Un62_gn41069
